Organism: Solanum tuberosum
Source: MapMan bin assignment (Mercator4 v7, UniTato)

Genes assigned to this bin (26):
Soltu.DM.01G040840, Soltu.DM.02G021680, Soltu.DM.03G035710, Soltu.DM.05G013420, Soltu.DM.05G023690, Soltu.DM.05G023710, Soltu.DM.05G023720, Soltu.DM.05G023730, Soltu.DM.05G025910, Soltu.DM.05G025920, Soltu.DM.06G013410, Soltu.DM.06G019720, Soltu.DM.06G032240, Soltu.DM.08G016370, Soltu.DM.08G016380, Soltu.DM.09G028710, Soltu.DM.09G028720, Soltu.DM.11G006050, Soltu.DM.11G006070, Soltu.DM.11G006080, Soltu.DM.11G021390, Soltu.DM.12G000490, Soltu.DM.12G000500, Soltu.DM.12G002900, Soltu.DM.12G010080,
Soltu.DM.12G015620

MapMan bin: Solute transport > primary active transport > ABC-type transporter superfamily > ABC group-2 transporter activities > ABC2 subfamily-G transporter activities > ABC2 subfamily-G full-size transporter *(PDR1/2/3)
Identifier: 24.1.3.2.2.1
Parent bin: Solute transport > primary active transport > ABC-type transporter superfamily > ABC group-2 transporter activities > ABC2 subfamily-G transporter activities
